MapMan bin: Cytoskeleton organisation > microfilament network > actin polymerisation > SCAR/WAVE ARP2/3-activating complex
Species: Manihot esculenta
Database: MapMan bin assignment (MapMan store resource 540)
Identifier: 20.2.2.2
Parent bin: Cytoskeleton organisation > microfilament network > actin polymerisation
Child terms with annotated genes: Cytoskeleton organisation > microfilament network > actin polymerisation > SCAR/WAVE ARP2/3-activating complex > component PIROGI (1); Cytoskeleton organisation > microfilament network > actin polymerisation > SCAR/WAVE ARP2/3-activating complex > component NAP1 (1); Cytoskeleton organisation > microfilament network > actin polymerisation > SCAR/WAVE ARP2/3-activating complex > component BRK1 (1); Cytoskeleton organisation > microfilament network > actin polymerisation > SCAR/WAVE ARP2/3-activating complex > component SCAR (3); Cytoskeleton organisation > microfilament network > actin polymerisation > SCAR/WAVE ARP2/3-activating complex > component ABIL (7)

Cytoskeleton organisation > microfilament network > actin polymerisation > SCAR/WAVE ARP2/3-activating complex > component PIROGI (1):
LOC110623323

Cytoskeleton organisation > microfilament network > actin polymerisation > SCAR/WAVE ARP2/3-activating complex > component NAP1 (1):
LOC110602835

Cytoskeleton organisation > microfilament network > actin polymerisation > SCAR/WAVE ARP2/3-activating complex > component BRK1 (1):
LOC110628496

Cytoskeleton organisation > microfilament network > actin polymerisation > SCAR/WAVE ARP2/3-activating complex > component SCAR (3):
- LOC110605057 (protein SCAR3)
- LOC110621859 (protein SCAR2)
- manes.09g113400

Cytoskeleton organisation > microfilament network > actin polymerisation > SCAR/WAVE ARP2/3-activating complex > component ABIL (7):
- LOC110609131 (protein ABIL2)
- LOC110614293 (protein ABIL1)
- LOC110615181 (protein ABIL2)
- LOC110611743 (probable protein ABIL5)
- LOC110615003 (protein ABIL1)
- LOC110603043 (probable protein ABIL5)
- LOC110614508 (protein ABIL2)
